A KEGG organism pathway
Organism: Pseudomonas plecoglossicida (Prokaryotes > Bacteria > other Gammaproteobacteria > Pseudomonas)
Genes are placed on KEGG's reference pathway by orthology. The organism may not use every step.

[Reaction sequence 1]
1. Acetyl-[acyl-carrier protein] + Malonyl-[acyl-carrier protein] => Acetoacetyl-[acp]. Acetyl-[acyl-carrier protein] + Malonyl-[acyl-carrier protein] <=> Acetoacetyl-[acp] + CO2 + Acyl-carrier protein (R04355, EC 2.3.1.179, 2.3.1.41). Catalysed by 3-oxoacyl-[acyl-carrier-protein] synthase I: RK21_00925; 3-oxoacyl-[acyl-carrier-protein] synthase II: RK21_03477, RK21_02448, RK21_02449.
2. Acetoacetyl-[acp] <=> (3R)-3-Hydroxybutanoyl-[acyl-carrier protein]. (3R)-3-Hydroxybutanoyl-[acyl-carrier protein] + NADP+ <=> Acetoacetyl-[acp] + NADPH + H+ (R04533, EC 1.1.1.100). Catalysed by 3-oxoacyl-[acyl-carrier protein] reductase: RK21_04421, RK21_01227, RK21_03479, RK21_02775, RK21_02446, RK21_03540, RK21_01248.
3. (3R)-3-Hydroxybutanoyl-[acyl-carrier protein] <=> But-2-enoyl-[acyl-carrier protein]. (3R)-3-Hydroxybutanoyl-[acyl-carrier protein] <=> But-2-enoyl-[acyl-carrier protein] + H2O (R04428, EC 4.2.1.59). Catalysed by 3-hydroxyacyl-[acyl-carrier protein] dehydratase / trans-2-decenoyl-[acyl-carrier protein] isomerase: RK21_00926; 3-hydroxyacyl-[acyl-carrier-protein] dehydratase: RK21_03801.
4. But-2-enoyl-[acyl-carrier protein] <=> Butyryl-[acp]. Butyryl-[acp] + NAD+ <=> But-2-enoyl-[acyl-carrier protein] + NADH + H+ (R04429, EC 1.3.1.9). Catalysed by enoyl-[acyl-carrier protein] reductase / trans-2-enoyl-CoA reductase (NAD+): RK21_00055.
5. Butyryl-[acp] + Malonyl-[acyl-carrier protein] => 3-Oxohexanoyl-[acp]. Butyryl-[acp] + Malonyl-[acyl-carrier protein] <=> 3-Oxohexanoyl-[acp] + CO2 + Acyl-carrier protein (R04952, EC 2.3.1.179, 2.3.1.41). Catalysed by 3-oxoacyl-[acyl-carrier-protein] synthase I: RK21_00925; 3-oxoacyl-[acyl-carrier-protein] synthase II: RK21_03477, RK21_02448, RK21_02449.
6. 3-Oxohexanoyl-[acp] <=> (3R)-3-Hydroxyhexanoyl-[acyl-carrier protein]. (3R)-3-Hydroxyhexanoyl-[acyl-carrier protein] + NADP+ <=> 3-Oxohexanoyl-[acp] + NADPH + H+ (R04953, EC 1.1.1.100). Catalysed by 3-oxoacyl-[acyl-carrier protein] reductase: RK21_04421, RK21_01227, RK21_03479, RK21_02775, RK21_02446, RK21_03540, RK21_01248.
7. (3R)-3-Hydroxyhexanoyl-[acyl-carrier protein] <=> trans-Hex-2-enoyl-[acp]. (3R)-3-Hydroxyhexanoyl-[acyl-carrier protein] <=> trans-Hex-2-enoyl-[acp] + H2O (R04954, EC 4.2.1.59). Catalysed by 3-hydroxyacyl-[acyl-carrier protein] dehydratase / trans-2-decenoyl-[acyl-carrier protein] isomerase: RK21_00926; 3-hydroxyacyl-[acyl-carrier-protein] dehydratase: RK21_03801.
8. trans-Hex-2-enoyl-[acp] <=> Hexanoyl-[acp]. Hexanoyl-[acp] + NAD+ <=> trans-Hex-2-enoyl-[acp] + NADH + H+ (R04955, EC 1.3.1.9). Catalysed by enoyl-[acyl-carrier protein] reductase / trans-2-enoyl-CoA reductase (NAD+): RK21_00055.
9. Hexanoyl-[acp] + Malonyl-[acyl-carrier protein] => 3-Oxooctanoyl-[acp]. Hexanoyl-[acp] + Malonyl-[acyl-carrier protein] <=> 3-Oxooctanoyl-[acp] + CO2 + Acyl-carrier protein (R04957, EC 2.3.1.179, 2.3.1.41). Catalysed by 3-oxoacyl-[acyl-carrier-protein] synthase I: RK21_00925; 3-oxoacyl-[acyl-carrier-protein] synthase II: RK21_03477, RK21_02448, RK21_02449.
10. 3-Oxooctanoyl-[acp] <=> (3R)-3-Hydroxyoctanoyl-[acyl-carrier protein]. (3R)-3-Hydroxyoctanoyl-[acyl-carrier protein] + NADP+ <=> 3-Oxooctanoyl-[acp] + NADPH + H+ (R04536, EC 1.1.1.100). Catalysed by 3-oxoacyl-[acyl-carrier protein] reductase: RK21_04421, RK21_01227, RK21_03479, RK21_02775, RK21_02446, RK21_03540, RK21_01248.
11. (3R)-3-Hydroxyoctanoyl-[acyl-carrier protein] <=> trans-Oct-2-enoyl-[acp]. (3R)-3-Hydroxyoctanoyl-[acyl-carrier protein] <=> trans-Oct-2-enoyl-[acp] + H2O (R04537, EC 4.2.1.59). Catalysed by 3-hydroxyacyl-[acyl-carrier protein] dehydratase / trans-2-decenoyl-[acyl-carrier protein] isomerase: RK21_00926; 3-hydroxyacyl-[acyl-carrier-protein] dehydratase: RK21_03801.
12. trans-Oct-2-enoyl-[acp] <=> Octanoyl-[acp]. Octanoyl-[acp] + NAD+ <=> trans-Oct-2-enoyl-[acp] + NADH + H+ (R04958, EC 1.3.1.9). Catalysed by enoyl-[acyl-carrier protein] reductase / trans-2-enoyl-CoA reductase (NAD+): RK21_00055.
13. Octanoyl-[acp] + Malonyl-[acyl-carrier protein] => 3-Oxodecanoyl-[acp]. Octanoyl-[acp] + Malonyl-[acyl-carrier protein] <=> 3-Oxodecanoyl-[acp] + CO2 + Acyl-carrier protein (R04960, EC 2.3.1.179, 2.3.1.41). Catalysed by 3-oxoacyl-[acyl-carrier-protein] synthase I: RK21_00925; 3-oxoacyl-[acyl-carrier-protein] synthase II: RK21_03477, RK21_02448, RK21_02449.
14. 3-Oxodecanoyl-[acp] <=> (3R)-3-Hydroxydecanoyl-[acyl-carrier protein]. (3R)-3-Hydroxydecanoyl-[acyl-carrier protein] + NADP+ <=> 3-Oxodecanoyl-[acp] + NADPH (R04534, EC 1.1.1.100). Catalysed by 3-oxoacyl-[acyl-carrier protein] reductase: RK21_04421, RK21_01227, RK21_03479, RK21_02775, RK21_02446, RK21_03540, RK21_01248.
15. (3R)-3-Hydroxydecanoyl-[acyl-carrier protein] <=> trans-Dec-2-enoyl-[acp]. (3R)-3-Hydroxydecanoyl-[acyl-carrier protein] <=> trans-Dec-2-enoyl-[acp] + H2O (R04535, EC 4.2.1.59). Catalysed by 3-hydroxyacyl-[acyl-carrier protein] dehydratase / trans-2-decenoyl-[acyl-carrier protein] isomerase: RK21_00926; 3-hydroxyacyl-[acyl-carrier-protein] dehydratase: RK21_03801.
16. trans-Dec-2-enoyl-[acp] <=> Decanoyl-[acp]. Decanoyl-[acp] + NAD+ <=> trans-Dec-2-enoyl-[acp] + NADH + H+ (R04961, EC 1.3.1.9). Catalysed by enoyl-[acyl-carrier protein] reductase / trans-2-enoyl-CoA reductase (NAD+): RK21_00055.
17. Decanoyl-[acp] + Malonyl-[acyl-carrier protein] => 3-Oxododecanoyl-[acp]. Decanoyl-[acp] + Malonyl-[acyl-carrier protein] <=> 3-Oxododecanoyl-[acp] + CO2 + Acyl-carrier protein (R04963, EC 2.3.1.179, 2.3.1.41). Catalysed by 3-oxoacyl-[acyl-carrier-protein] synthase I: RK21_00925; 3-oxoacyl-[acyl-carrier-protein] synthase II: RK21_03477, RK21_02448, RK21_02449.
18. 3-Oxododecanoyl-[acp] <=> (3R)-3-Hydroxydodecanoyl-[acyl-carrier protein]. (3R)-3-Hydroxydodecanoyl-[acyl-carrier protein] + NADP+ <=> 3-Oxododecanoyl-[acp] + NADPH + H+ (R04964, EC 1.1.1.100). Catalysed by 3-oxoacyl-[acyl-carrier protein] reductase: RK21_04421, RK21_01227, RK21_03479, RK21_02775, RK21_02446, RK21_03540, RK21_01248.
19. (3R)-3-Hydroxydodecanoyl-[acyl-carrier protein] <=> trans-Dodec-2-enoyl-[acp]. (3R)-3-Hydroxydodecanoyl-[acyl-carrier protein] <=> trans-Dodec-2-enoyl-[acp] + H2O (R04965, EC 4.2.1.59). Catalysed by 3-hydroxyacyl-[acyl-carrier protein] dehydratase / trans-2-decenoyl-[acyl-carrier protein] isomerase: RK21_00926; 3-hydroxyacyl-[acyl-carrier-protein] dehydratase: RK21_03801.
20. trans-Dodec-2-enoyl-[acp] <=> Dodecanoyl-[acyl-carrier protein]. Dodecanoyl-[acyl-carrier protein] + NAD+ <=> trans-Dodec-2-enoyl-[acp] + NADH + H+ (R04724, EC 1.3.1.9). Catalysed by enoyl-[acyl-carrier protein] reductase / trans-2-enoyl-CoA reductase (NAD+): RK21_00055.
21. Dodecanoyl-[acyl-carrier protein] + Malonyl-[acyl-carrier protein] => 3-Oxotetradecanoyl-[acp]. Dodecanoyl-[acyl-carrier protein] + Malonyl-[acyl-carrier protein] <=> 3-Oxotetradecanoyl-[acp] + CO2 + Acyl-carrier protein (R04726, EC 2.3.1.179, 2.3.1.41). Catalysed by 3-oxoacyl-[acyl-carrier-protein] synthase I: RK21_00925; 3-oxoacyl-[acyl-carrier-protein] synthase II: RK21_03477, RK21_02448, RK21_02449.
22. 3-Oxotetradecanoyl-[acp] <=> (3R)-3-Hydroxytetradecanoyl-[acyl-carrier protein]. (3R)-3-Hydroxytetradecanoyl-[acyl-carrier protein] + NADP+ <=> 3-Oxotetradecanoyl-[acp] + NADPH + H+ (R04566, EC 1.1.1.100). Catalysed by 3-oxoacyl-[acyl-carrier protein] reductase: RK21_04421, RK21_01227, RK21_03479, RK21_02775, RK21_02446, RK21_03540, RK21_01248.
23. (3R)-3-Hydroxytetradecanoyl-[acyl-carrier protein] <=> trans-Tetradec-2-enoyl-[acp]. (3R)-3-Hydroxytetradecanoyl-[acyl-carrier protein] <=> trans-Tetradec-2-enoyl-[acp] + H2O (R04568, EC 4.2.1.59). Catalysed by 3-hydroxyacyl-[acyl-carrier protein] dehydratase / trans-2-decenoyl-[acyl-carrier protein] isomerase: RK21_00926; 3-hydroxyacyl-[acyl-carrier-protein] dehydratase: RK21_03801.
24. trans-Tetradec-2-enoyl-[acp] <=> Tetradecanoyl-[acp]. Tetradecanoyl-[acp] + NAD+ <=> trans-Tetradec-2-enoyl-[acp] + NADH + H+ (R04966, EC 1.3.1.9). Catalysed by enoyl-[acyl-carrier protein] reductase / trans-2-enoyl-CoA reductase (NAD+): RK21_00055.
25. Tetradecanoyl-[acp] + Malonyl-[acyl-carrier protein] => 3-Oxohexadecanoyl-[acp]. Tetradecanoyl-[acp] + Malonyl-[acyl-carrier protein] <=> 3-Oxohexadecanoyl-[acp] + CO2 + Acyl-carrier protein (R04968, EC 2.3.1.179, 2.3.1.41). Catalysed by 3-oxoacyl-[acyl-carrier-protein] synthase I: RK21_00925; 3-oxoacyl-[acyl-carrier-protein] synthase II: RK21_03477, RK21_02448, RK21_02449.
26. 3-Oxohexadecanoyl-[acp] <=> (3R)-3-Hydroxypalmitoyl-[acyl-carrier protein]. (3R)-3-Hydroxypalmitoyl-[acyl-carrier protein] + NADP+ <=> 3-Oxohexadecanoyl-[acp] + NADPH + H+ (R04543, EC 1.1.1.100). Catalysed by 3-oxoacyl-[acyl-carrier protein] reductase: RK21_04421, RK21_01227, RK21_03479, RK21_02775, RK21_02446, RK21_03540, RK21_01248.
27. (3R)-3-Hydroxypalmitoyl-[acyl-carrier protein] <=> trans-Hexadec-2-enoyl-[acp]. (3R)-3-Hydroxypalmitoyl-[acyl-carrier protein] <=> trans-Hexadec-2-enoyl-[acp] + H2O (R04544, EC 4.2.1.59). Catalysed by 3-hydroxyacyl-[acyl-carrier protein] dehydratase / trans-2-decenoyl-[acyl-carrier protein] isomerase: RK21_00926; 3-hydroxyacyl-[acyl-carrier-protein] dehydratase: RK21_03801.
28. trans-Hexadec-2-enoyl-[acp] <=> Hexadecanoyl-[acp]. Hexadecanoyl-[acp] + NAD+ <=> trans-Hexadec-2-enoyl-[acp] + NADH + H+ (R04969, EC 1.3.1.9). Catalysed by enoyl-[acyl-carrier protein] reductase / trans-2-enoyl-CoA reductase (NAD+): RK21_00055.

[Reaction sequence 2 (genes listed for only part of it)]
1. Acetyl-CoA <=> Malonyl-CoA. ATP + Acetyl-CoA + HCO3- <=> ADP + Orthophosphate + Malonyl-CoA (R00742, EC 6.4.1.2). Catalysed by acetyl-CoA carboxylase, biotin carboxylase subunit: RK21_04447; acetyl-CoA carboxylase carboxyl transferase subunit alpha: RK21_03795; acetyl-CoA carboxylase carboxyl transferase subunit beta: RK21_03437; acetyl-CoA carboxylase biotin carboxyl carrier protein: RK21_04446.
2. Malonyl-CoA => Malonyl-[acyl-carrier protein]. Malonyl-CoA + Acyl-carrier protein <=> CoA + Malonyl-[acyl-carrier protein] (R01626, EC 2.3.1.39). Catalysed by [acyl-carrier-protein] S-malonyltransferase: RK21_03480.
3. From the substrate of step 1: Acetyl-CoA => Acetyl-[acyl-carrier protein]. Reaction R01624. No gene is listed for this step.
4. Acetyl-[acyl-carrier protein] + Malonyl-[acyl-carrier protein] => Acetoacetyl-[acp]. Reaction R04355 (RK21_00925, RK21_03477, RK21_02448, RK21_02449), as in step 1 of reaction sequence 1.
  Alternative to steps 3-4: Acetyl-CoA + Malonyl-[acyl-carrier protein] => Acetoacetyl-[acp]. Acetyl-CoA + Malonyl-[acyl-carrier protein] <=> Acetoacetyl-[acp] + CoA + CO2 (R10707, EC 2.3.1.180). Catalysed by 3-oxoacyl-[acyl-carrier-protein] synthase III: RK21_00719.

[Further reactions]
  Hexadecanoic acid => Palmitoyl-CoA. ATP + Hexadecanoic acid + CoA <=> AMP + Palmitoyl-CoA + Diphosphate (R01280, EC 6.2.1.3). Catalysed by long-chain-fatty-acid---CoA ligase: RK21_00597, RK21_00598.
  Acyl-[acyl-carrier protein] + Malonyl-[acyl-carrier protein] => 3-Oxoacyl-[acyl-carrier protein]. Acyl-[acyl-carrier protein] + Malonyl-[acyl-carrier protein] <=> 3-Oxoacyl-[acyl-carrier protein] + CO2 + Acyl-carrier protein (R02768, EC 2.3.1.179, 2.3.1.41). Catalysed by 3-oxoacyl-[acyl-carrier-protein] synthase I: RK21_00925; 3-oxoacyl-[acyl-carrier-protein] synthase II: RK21_03477, RK21_02448, RK21_02449.
  3-Oxoacyl-[acyl-carrier protein] <=> (3R)-3-Hydroxyacyl-[acyl-carrier protein]. (3R)-3-Hydroxyacyl-[acyl-carrier protein] + NADP+ <=> 3-Oxoacyl-[acyl-carrier protein] + NADPH + H+ (R02767, EC 1.1.1.100). Catalysed by 3-oxoacyl-[acyl-carrier protein] reductase: RK21_04421, RK21_01227, RK21_03479, RK21_02775, RK21_02446, RK21_03540, RK21_01248.
  (3R)-3-Hydroxyacyl-[acyl-carrier protein] <=> trans-2,3-Dehydroacyl-[acyl-carrier protein]. (3R)-3-Hydroxyacyl-[acyl-carrier protein] <=> trans-2,3-Dehydroacyl-[acyl-carrier protein] + H2O (R10208, EC 4.2.1.59). Catalysed by 3-hydroxyacyl-[acyl-carrier protein] dehydratase / trans-2-decenoyl-[acyl-carrier protein] isomerase: RK21_00926; 3-hydroxyacyl-[acyl-carrier-protein] dehydratase: RK21_03801.
  trans-2,3-Dehydroacyl-[acyl-carrier protein] <=> Acyl-[acyl-carrier protein]. Acyl-[acyl-carrier protein] + NAD+ <=> trans-2,3-Dehydroacyl-[acyl-carrier protein] + NADH + H+ (R01403, EC 1.3.1.9). Catalysed by enoyl-[acyl-carrier protein] reductase / trans-2-enoyl-CoA reductase (NAD+): RK21_00055.
  Hexadecanoyl-[acp] + Malonyl-[acyl-carrier protein] => 3-Oxostearoyl-[acp]. Hexadecanoyl-[acp] + Malonyl-[acyl-carrier protein] <=> 3-Oxostearoyl-[acp] + Acyl-carrier protein + CO2 (R07762, EC 2.3.1.179, 2.3.1.41). Catalysed by 3-oxoacyl-[acyl-carrier-protein] synthase I: RK21_00925; 3-oxoacyl-[acyl-carrier-protein] synthase II: RK21_03477, RK21_02448, RK21_02449.
  3-Oxostearoyl-[acp] <=> (3R)-3-Hydroxyoctadecanoyl-[acyl-carrier protein]. 3-Oxostearoyl-[acp] + NADPH + H+ <=> (3R)-3-Hydroxyoctadecanoyl-[acyl-carrier protein] + NADP+ (R07763, EC 1.1.1.100). Catalysed by 3-oxoacyl-[acyl-carrier protein] reductase: RK21_04421, RK21_01227, RK21_03479, RK21_02775, RK21_02446, RK21_03540, RK21_01248.
  (3R)-3-Hydroxyoctadecanoyl-[acyl-carrier protein] <=> (2E)-Octadecenoyl-[acp]. (3R)-3-Hydroxyoctadecanoyl-[acyl-carrier protein] <=> (2E)-Octadecenoyl-[acp] + H2O (R07764, EC 2.3.1.-, 4.2.1.-). Catalysed by 3-hydroxyacyl-[acyl-carrier-protein] dehydratase: RK21_03801.
  trans-Dec-2-enoyl-[acp] <=> cis-Dec-3-enoyl-[acp] (R07639, EC 5.3.3.14). Catalysed by 3-hydroxyacyl-[acyl-carrier protein] dehydratase / trans-2-decenoyl-[acyl-carrier protein] isomerase: RK21_00926.
  Long-chain fatty acid => Long-chain acyl-CoA. ATP + Long-chain fatty acid + CoA <=> AMP + Diphosphate + Long-chain acyl-CoA (R00390, EC 6.2.1.3). Catalysed by long-chain-fatty-acid---CoA ligase: RK21_00597, RK21_00598.

[Other genes on the map]
  RK21_03478: acyl carrier protein [K02078]

The pathway described above: Fatty acid biosynthesis - Pseudomonas plecoglossicida
KEGG pathway ppj00061
Class: Metabolism > Lipid metabolism

[Modules complete in this genome]
  beta-Oxidation, acyl-CoA synthesis (M00086)
  Fatty acid biosynthesis, initiation (M00082)
  Fatty acid biosynthesis, elongation (M00083)
